Cell Envelope Biosynthesis in Empedobacter brevis NBRC 14943 ATCC 43319
Subsystem of EMBL GEMs Empedobacter brevis NBRC 14943 ATCC 43319, a genome-scale metabolic model of Empedobacter brevis NBRC 14943 ATCC 43319. It holds 107 reactions and 34 genes.
The model file names no subsystems; reactions are grouped by the subsystem or pathway that their identifiers have in BiGG, VMH, KEGG or MetaCyc, so a group may be only a fragment of its pathway.

1. 3-oxoacyl-[acyl-carrier-protein] reductase (n-C4:0) (3OAR40), EC 1.1.1.100
   Acetoacetyl-ACP + H+ + NADPH <=> (3R)-3-Hydroxyacyl-[acyl-carrier protein] + NADP+  (cytosol)
   Genes: fabG [WP_019973564_1]

2. 3-hydroxyacyl-[acyl-carrier-protein] dehydratase (n-C4:0) (3HAD40), EC 4.2.1.58
   (3R)-3-Hydroxyacyl-[acyl-carrier protein] => But-2-enoyl-[acyl-carrier protein] + H2O  (cytosol)

3. Enoyl-[acyl-carrier-protein] reductase (NADH) (n-C4:0) (EAR40x), EC 2.3.1.-
   But-2-enoyl-[acyl-carrier protein] + H+ + NADH => Butyryl-ACP (n-C4:0ACP) + NAD+  (cytosol)
   Genes: H277_RS0114270 [WP_019976295_1]

4. 3-oxoacyl-[acyl-carrier-protein] synthase (n-C6:0) (3OAS60), EC 2.3.1.86
   Butyryl-ACP (n-C4:0ACP) + H+ + Malonyl-[acyl-carrier protein] => 3-Oxohexanoyl-[acyl-carrier protein] + Acyl carrier protein + CO2  (cytosol)
   Genes: H277_RS0100925 [WP_019973680_1] or H277_RS0109235 [WP_019975302_1] or H277_RS0109310 [WP_019975317_1] or fabF [WP_019975542_1]

5. 3-oxoacyl-[acyl-carrier-protein] reductase (n-C6:0) (3OAR60), EC 2.3.1.86
   3-Oxohexanoyl-[acyl-carrier protein] + H+ + NADPH <=> (R)-3-Hydroxyhexanoyl-[acyl-carrier protein] + NADP+  (cytosol)
   Genes: fabG [WP_019973564_1]

6. 3-hydroxyacyl-[acyl-carrier-protein] dehydratase (n-C6:0) (3HAD60), EC 4.2.1.59
   (R)-3-Hydroxyhexanoyl-[acyl-carrier protein] => H2O + Trans-Hex-2-enoyl-[acyl-carrier protein]  (cytosol)

7. Enoyl-[acyl-carrier-protein] reductase (NADH) (n-C6:0) (EAR60x), EC 2.3.1.-
   H+ + NADH + Trans-Hex-2-enoyl-[acyl-carrier protein] => Hexanoyl-ACP (n-C6:0ACP) + NAD+  (cytosol)
   Genes: H277_RS0114270 [WP_019976295_1]

8. 3-oxoacyl-[acyl-carrier-protein] synthase (n-C8:0) (3OAS80), EC 2.3.1.86
   H+ + Hexanoyl-ACP (n-C6:0ACP) + Malonyl-[acyl-carrier protein] => 3-Oxooctanoyl-[acyl-carrier protein] + Acyl carrier protein + CO2  (cytosol)
   Genes: H277_RS0100925 [WP_019973680_1] or H277_RS0109235 [WP_019975302_1] or H277_RS0109310 [WP_019975317_1] or fabF [WP_019975542_1]

9. 3-oxoacyl-[acyl-carrier-protein] reductase (n-C8:0) (3OAR80), EC 2.3.1.86
   3-Oxooctanoyl-[acyl-carrier protein] + H+ + NADPH <=> (R)-3-Hydroxyoctanoyl-[acyl-carrier protein] + NADP+  (cytosol)
   Genes: fabG [WP_019973564_1]

10. 3-hydroxyacyl-[acyl-carrier-protein] dehydratase (n-C8:0) (3HAD80), EC 4.2.1.59
   (R)-3-Hydroxyoctanoyl-[acyl-carrier protein] => H2O + Trans-Oct-2-enoyl-[acyl-carrier protein]  (cytosol)

11. Enoyl-[acyl-carrier-protein] reductase (NADH) (n-C8:0) (EAR80x), EC 2.3.1.-
   H+ + NADH + Trans-Oct-2-enoyl-[acyl-carrier protein] => NAD+ + Octanoyl-ACP (n-C8:0ACP)  (cytosol)
   Genes: H277_RS0114270 [WP_019976295_1]

12. 3-oxoacyl-[acyl-carrier-protein] synthase (n-C10:0) (3OAS100), EC 2.3.1.86
   H+ + Malonyl-[acyl-carrier protein] + Octanoyl-ACP (n-C8:0ACP) => 3-Oxodecanoyl-[acyl-carrier protein] + Acyl carrier protein + CO2  (cytosol)
   Genes: H277_RS0100925 [WP_019973680_1] or H277_RS0109235 [WP_019975302_1] or H277_RS0109310 [WP_019975317_1] or fabF [WP_019975542_1]

13. 3-oxoacyl-[acyl-carrier-protein] reductase (n-C10:0) (3OAR100), EC 2.3.1.86
   3-Oxodecanoyl-[acyl-carrier protein] + H+ + NADPH <=> (R)-3-Hydroxydecanoyl-[acyl-carrier protein] + NADP+  (cytosol)
   Genes: fabG [WP_019973564_1]

14. 3-hydroxyacyl-[acyl-carrier-protein] dehydratase (n-C10:0) (3HAD100), EC 4.2.1.59
   (R)-3-Hydroxydecanoyl-[acyl-carrier protein] => H2O + Trans-Dec-2-enoyl-[acyl-carrier protein]  (cytosol)

15. Enoyl-[acyl-carrier-protein] reductase (NADH) (n-C10:0) (EAR100x), EC 2.3.1.-
   H+ + NADH + Trans-Dec-2-enoyl-[acyl-carrier protein] => Decanoyl-ACP (n-C10:0ACP) + NAD+  (cytosol)
   Genes: H277_RS0114270 [WP_019976295_1]

16. 3-oxoacyl-[acyl-carrier-protein] synthase (n-C12:0) (3OAS120), EC 2.3.1.86
   Decanoyl-ACP (n-C10:0ACP) + H+ + Malonyl-[acyl-carrier protein] => 3-Oxododecanoyl-[acyl-carrier protein] + Acyl carrier protein + CO2  (cytosol)
   Genes: H277_RS0100925 [WP_019973680_1] or H277_RS0109235 [WP_019975302_1] or H277_RS0109310 [WP_019975317_1] or fabF [WP_019975542_1]

17. 3-oxoacyl-[acyl-carrier-protein] reductase (n-C12:0) (3OAR120), EC 2.3.1.86
   3-Oxododecanoyl-[acyl-carrier protein] + H+ + NADPH <=> (R)-3-Hydroxydodecanoyl-[acyl-carrier protein] + NADP+  (cytosol)
   Genes: fabG [WP_019973564_1]

18. 3-hydroxyacyl-[acyl-carrier-protein] dehydratase (n-C12:0) (3HAD120), EC 4.2.1.59
   (R)-3-Hydroxydodecanoyl-[acyl-carrier protein] => H2O + Trans-Dodec-2-enoyl-[acyl-carrier protein]  (cytosol)

19. Enoyl-[acyl-carrier-protein] reductase (NADH) (n-C12:0) (EAR120x), EC 2.3.1.-
   H+ + NADH + Trans-Dodec-2-enoyl-[acyl-carrier protein] => Dodecanoyl-ACP (n-C12:0ACP) + NAD+  (cytosol)
   Genes: H277_RS0114270 [WP_019976295_1]

20. 3-oxoacyl-[acyl-carrier-protein] synthase (n-C14:0) (3OAS140), EC 2.3.1.86
   Dodecanoyl-ACP (n-C12:0ACP) + H+ + Malonyl-[acyl-carrier protein] => 3-Oxotetradecanoyl-[acyl-carrier protein] + Acyl carrier protein + CO2  (cytosol)
   Genes: H277_RS0100925 [WP_019973680_1] or H277_RS0109235 [WP_019975302_1] or H277_RS0109310 [WP_019975317_1] or fabF [WP_019975542_1]

21. 3-oxoacyl-[acyl-carrier-protein] reductase (n-C14:0) (3OAR140), EC 2.3.1.86
   3-Oxotetradecanoyl-[acyl-carrier protein] + H+ + NADPH <=> (R)-3-Hydroxytetradecanoyl-[acyl-carrier protein] + NADP+  (cytosol)
   Genes: fabG [WP_019973564_1]

22. 3-hydroxyacyl-[acyl-carrier-protein] dehydratase (n-C14:0) (3HAD140), EC 4.2.1.59
   (R)-3-Hydroxytetradecanoyl-[acyl-carrier protein] => H2O + Trans-Tetradec-2-enoyl-[acyl-carrier protein]  (cytosol)

23. Enoyl-[acyl-carrier-protein] reductase (NADH) (n-C14:0) (EAR140x), EC 2.3.1.-
   H+ + NADH + Trans-Tetradec-2-enoyl-[acyl-carrier protein] => Myristoyl-ACP (n-C14:0ACP) + NAD+  (cytosol)
   Genes: H277_RS0114270 [WP_019976295_1]

24. 3-oxoacyl-[acyl-carrier-protein] synthase (n-C16:0) (3OAS160), EC 2.3.1.86
   H+ + Malonyl-[acyl-carrier protein] + Myristoyl-ACP (n-C14:0ACP) => 3-Oxohexadecanoyl-[acyl-carrier protein] + Acyl carrier protein + CO2  (cytosol)
   Genes: H277_RS0100925 [WP_019973680_1] or H277_RS0109235 [WP_019975302_1] or H277_RS0109310 [WP_019975317_1] or fabF [WP_019975542_1]

25. 3-oxoacyl-[acyl-carrier-protein] reductase (n-C16:0) (3OAR160), EC 2.3.1.86
   3-Oxohexadecanoyl-[acyl-carrier protein] + H+ + NADPH <=> R-3-hydroxypalmitoyl-[acyl-carrier protein] + NADP+  (cytosol)
   Genes: fabG [WP_019973564_1]

26. 3-hydroxyacyl-[acyl-carrier-protein] dehydratase (n-C16:0) (3HAD160), EC 4.2.1.59
   R-3-hydroxypalmitoyl-[acyl-carrier protein] => H2O + Trans-Hexadec-2-enoyl-[acyl-carrier protein]  (cytosol)

27. Enoyl-[acyl-carrier-protein] reductase (NADH) (n-C16:0) (EAR160x), EC 1.3.1.9
   H+ + NADH + Trans-Hexadec-2-enoyl-[acyl-carrier protein] => NAD+ + Palmitoyl-ACP (n-C16:0ACP)  (cytosol)
   Genes: H277_RS0114270 [WP_019976295_1]

28. 3-oxoacyl-[acyl-carrier-protein] synthase (n-C18:0) (3OAS180), EC 2.3.1.41
   H+ + Malonyl-[acyl-carrier protein] + Palmitoyl-ACP (n-C16:0ACP) => 3-Oxooctadecanoyl-[acyl-carrier protein] + Acyl carrier protein + CO2  (cytosol)
   Genes: H277_RS0100925 [WP_019973680_1] or H277_RS0109235 [WP_019975302_1] or H277_RS0109310 [WP_019975317_1] or fabF [WP_019975542_1]

29. 3-oxoacyl-[acyl-carrier-protein] reductase (n-C18:0) (3OAR180), EC 1.1.1.100
   3-Oxooctadecanoyl-[acyl-carrier protein] + H+ + NADPH <=> (R)-3-Hydroxyoctadecanoyl-[acyl-carrier protein] + NADP+  (cytosol)
   Genes: fabG [WP_019973564_1]

30. 3-hydroxyacyl-[acyl-carrier-protein] dehydratase (n-C18:0) (3HAD180), EC 4.2.1.61
   (R)-3-Hydroxyoctadecanoyl-[acyl-carrier protein] => H2O + Trans-octadec-2-enoyl-[acyl-carrier protein]  (cytosol)

31. Enoyl-[acyl-carrier-protein] reductase (NADH) (n-C18:0) (EAR180x), EC 1.3.1.9
   H+ + NADH + Trans-octadec-2-enoyl-[acyl-carrier protein] => NAD+ + Octadecanoyl-ACP (n-C18:0ACP)  (cytosol)
   Genes: H277_RS0114270 [WP_019976295_1]

32. Acyl-[acyl-carrier-protein] synthetase (n-C14:0) (AACPS1), EC 6.2.1.20
   Acyl carrier protein + ATP + Tetradecanoate (n-C14:0) => AMP + Myristoyl-ACP (n-C14:0ACP) + Diphosphate  (cytosol)
   Genes: H277_RS0101290 [WP_019973754_1]

33. Acyl-[acyl-carrier-protein] synthetase  (n-C14:1) (AACPS2), EC 6.2.1.20
   Acyl carrier protein + ATP + Tetradecenoate (n-C14:1) => AMP + Diphosphate + Cis-tetradec-7-enoyl-[acyl-carrier protein] (n-C14:1)  (cytosol)
   Genes: H277_RS0101290 [WP_019973754_1]

34. 3-oxoacyl-[acyl-carrier-protein] synthase (n-C16:1) (3OAS161), EC 2.3.1.41
   H+ + Malonyl-[acyl-carrier protein] + Cis-tetradec-7-enoyl-[acyl-carrier protein] (n-C14:1) => 3-oxo-cis-palm-9-eoyl-[acyl-carrier protein] + Acyl carrier protein + CO2  (cytosol)
   Genes: H277_RS0100925 [WP_019973680_1] or H277_RS0109235 [WP_019975302_1] or H277_RS0109310 [WP_019975317_1] or fabF [WP_019975542_1]

35. 3-oxoacyl-[acyl-carrier-protein] reductase (n-C16:1) (3OAR161), EC 1.1.1.100
   3-oxo-cis-palm-9-eoyl-[acyl-carrier protein] + H+ + NADPH => (R)-3-hydroxy-cis-palm-9-eoyl-[acyl-carrier protein] + NADP+  (cytosol)
   Genes: fabG [WP_019973564_1]

36. 3-hydroxyacyl-[acyl-carrier-protein] dehydratase (n-C16:1) (3HAD161), EC 4.2.1.61
   (R)-3-hydroxy-cis-palm-9-eoyl-[acyl-carrier protein] => H2O + Trans-3-cis-9-palmitoleoyl-[acyl-carrier protein]  (cytosol)

37. Enoyl-[acyl-carrier-protein] reductase (NADH) (n-C16:1) (EAR161x), EC 1.3.1.9
   H+ + NADH + Trans-3-cis-9-palmitoleoyl-[acyl-carrier protein] => Cis-hexadec-9-enoyl-[acyl-carrier protein] (n-C16:1) + NAD+  (cytosol)
   Genes: H277_RS0114270 [WP_019976295_1]

38. 3-oxoacyl-[acyl-carrier-protein] synthase (n-C18:1) (3OAS181), EC 2.3.1.179
   H+ + Cis-hexadec-9-enoyl-[acyl-carrier protein] (n-C16:1) + Malonyl-[acyl-carrier protein] => 3-oxo-cis-vacc-11-enoyl-[acyl-carrier protein] + Acyl carrier protein + CO2  (cytosol)
   Genes: H277_RS0100925 [WP_019973680_1] or H277_RS0109235 [WP_019975302_1] or H277_RS0109310 [WP_019975317_1] or fabF [WP_019975542_1]

39. 3-oxoacyl-[acyl-carrier-protein] reductase (n-C18:1) (3OAR181), EC 1.1.1.100
   3-oxo-cis-vacc-11-enoyl-[acyl-carrier protein] + H+ + NADPH => (R)-3-hydroxy-cis-vacc-11-enoyl-[acyl-carrier protein] + NADP+  (cytosol)
   Genes: fabG [WP_019973564_1]

40. 3-hydroxyacyl-[acyl-carrier-protein] dehydratase (n-C18:1) (3HAD181), EC 4.2.1.61
   (R)-3-hydroxy-cis-vacc-11-enoyl-[acyl-carrier protein] => H2O + Trans-3-cis-11-vacceoyl-[acyl-carrier protein]  (cytosol)

41. Enoyl-[acyl-carrier-protein] reductase (NADH) (n-C18:1) (EAR181x), EC 1.3.1.9
   H+ + NADH + Trans-3-cis-11-vacceoyl-[acyl-carrier protein] => NAD+ + Cis-octadec-11-enoyl-[acyl-carrier protein] (n-C18:1)  (cytosol)
   Genes: H277_RS0114270 [WP_019976295_1]

42. Acyl-[acyl-carrier-protein] synthetase  (n-C16:0) (AACPS3), EC 6.2.1.20
   Acyl carrier protein + ATP + Hexadecanoate (n-C16:0) => AMP + Palmitoyl-ACP (n-C16:0ACP) + Diphosphate  (cytosol)
   Genes: H277_RS0101290 [WP_019973754_1]

43. Acyl-[acyl-carrier-protein] synthetase  (n-C16:1) (AACPS4)
   Acyl carrier protein + ATP + Hexadecenoate (n-C16:1) => AMP + Cis-hexadec-9-enoyl-[acyl-carrier protein] (n-C16:1) + Diphosphate  (cytosol)
   Genes: H277_RS0101290 [WP_019973754_1]

44. Acyl-[acyl-carrier-protein] synthetase  (n-C18:1) (AACPS5)
   Acyl carrier protein + ATP + Octadecenoate (n-C18:1) => AMP + Cis-octadec-11-enoyl-[acyl-carrier protein] (n-C18:1) + Diphosphate  (cytosol)
   Genes: H277_RS0101290 [WP_019973754_1]

45. Acyl-[acyl-carrier-protein] synthetase  (n-C18:0) (AACPS6), EC 6.2.1.20
   Acyl carrier protein + ATP + Octadecanoate (n-C18:0) => AMP + Octadecanoyl-ACP (n-C18:0ACP) + Diphosphate  (cytosol)
   Genes: H277_RS0101290 [WP_019973754_1]

46. Acyl-[acyl-carrier-protein] synthetase  (n-C12:0) (AACPS7), EC 6.2.1.
   Acyl carrier protein + ATP + Dodecanoate (n-C12:0) => AMP + Dodecanoyl-ACP (n-C12:0ACP) + Diphosphate  (cytosol)
   Genes: H277_RS0101290 [WP_019973754_1]

47. Acyl-[acyl-carrier-protein] synthetase  (n-C10:0) (AACPS8), EC 6.2.1.20
   Acyl carrier protein + ATP + Decanoate (n-C10:0) => AMP + Decanoyl-ACP (n-C10:0ACP) + Diphosphate  (cytosol)
   Genes: H277_RS0101290 [WP_019973754_1]

48. Acyl-[acyl-carrier-protein] synthetase  (n-C8:0) (AACPS9), EC 6.2.1.
   Acyl carrier protein + ATP + Octanoate (n-C8:0) => AMP + Octanoyl-ACP (n-C8:0ACP) + Diphosphate  (cytosol)
   Genes: H277_RS0101290 [WP_019973754_1]

49. Trans-2-decenoyl-ACP isomerase (T2DECAI)
   Trans-Dec-2-enoyl-[acyl-carrier protein] <=> Cis-dec-3-enoyl-[acyl-carrier protein] (n-C10:1)  (cytosol)

50. 3-oxoacyl-[acyl-carrier-protein] synthase (n-C12:1) (3OAS121), EC 2.3.1.41
   Cis-dec-3-enoyl-[acyl-carrier protein] (n-C10:1) + H+ + Malonyl-[acyl-carrier protein] => 3-oxo-cis-dodec-5-enoyl-[acyl-carrier protein] + Acyl carrier protein + CO2  (cytosol)
   Genes: H277_RS0100925 [WP_019973680_1] or H277_RS0109235 [WP_019975302_1] or H277_RS0109310 [WP_019975317_1] or fabF [WP_019975542_1]

51. 3-oxoacyl-[acyl-carrier-protein] reductase (n-C12:1) (3OAR121), EC 1.1.1.100
   3-oxo-cis-dodec-5-enoyl-[acyl-carrier protein] + H+ + NADPH => (R)-3-hydroxy-cis-dodec-5-enoyl-[acyl-carrier protein] + NADP+  (cytosol)
   Genes: fabG [WP_019973564_1]

52. 3-hydroxyacyl-[acyl-carrier-protein] dehydratase (n-C12:1) (3HAD121), EC 4.2.1.61
   (R)-3-hydroxy-cis-dodec-5-enoyl-[acyl-carrier protein] => H2O + Trans-3-cis-5-dodecenoyl-[acyl-carrier protein]  (cytosol)

53. Enoyl-[acyl-carrier-protein] reductase (NADH) (n-C12:1) (EAR121x), EC 1.3.1.9
   H+ + NADH + Trans-3-cis-5-dodecenoyl-[acyl-carrier protein] => Cis-dodec-5-enoyl-[acyl-carrier protein] (n-C12:1) + NAD+  (cytosol)
   Genes: H277_RS0114270 [WP_019976295_1]

54. 3-oxoacyl-[acyl-carrier-protein] synthase (n-C14:1) (3OAS141), EC 2.3.1.41
   Cis-dodec-5-enoyl-[acyl-carrier protein] (n-C12:1) + H+ + Malonyl-[acyl-carrier protein] => 3-oxo-cis-myristol-7-eoyl-[acyl-carrier protein] + Acyl carrier protein + CO2  (cytosol)
   Genes: H277_RS0100925 [WP_019973680_1] or H277_RS0109235 [WP_019975302_1] or H277_RS0109310 [WP_019975317_1] or fabF [WP_019975542_1]

55. 3-oxoacyl-[acyl-carrier-protein] reductase (n-C14:1) (3OAR141), EC 1.1.1.100
   3-oxo-cis-myristol-7-eoyl-[acyl-carrier protein] + H+ + NADPH => (R)-3-hydroxy-cis-myristol-7-eoyl-[acyl-carrier protein] + NADP+  (cytosol)
   Genes: fabG [WP_019973564_1]

56. 3-hydroxyacyl-[acyl-carrier-protein] dehydratase (n-C14:1) (3HAD141), EC 4.2.1.61
   (R)-3-hydroxy-cis-myristol-7-eoyl-[acyl-carrier protein] => H2O + Trans-3-cis-7-myristoleoyl-[acyl-carrier protein]  (cytosol)

57. Enoyl-[acyl-carrier-protein] reductase (NADH) (n-C14:1) (EAR141x), EC 1.3.1.9
   H+ + NADH + Trans-3-cis-7-myristoleoyl-[acyl-carrier protein] => NAD+ + Cis-tetradec-7-enoyl-[acyl-carrier protein] (n-C14:1)  (cytosol)
   Genes: H277_RS0114270 [WP_019976295_1]

58. D-alanine-D-alanine ligase (reversible) (ALAALAr), EC 6.3.2.4
   2 D-Alanine + ATP <=> ADP + D-Alanyl-D-alanine + H+ + Phosphate  (cytosol)
   Genes: H277_RS0112170 [WP_019975874_1]

59. UDP-N-acetylmuramoyl-L-alanyl-D-glutamyl-meso-2,6-diaminopimeloyl-D-alanyl-D-alanine synthetase (UGMDDS), EC 6.3.2.10
   D-Alanyl-D-alanine + ATP + UDP-N-acetylmuramoyl-L-alanyl-D-gamma-glutamyl-meso-2,6-diaminopimelate => ADP + H+ + Phosphate + UDP-N-acetylmuramoyl-L-alanyl-D-glutamyl-meso-2,6-diaminopimeloyl-D-alanyl-D-alanine  (cytosol)
   Genes: H277_RS0100870 [WP_019973669_1]

60. Phospho-N-acetylmuramoyl-pentapeptide-transferase (meso-2,6-diaminopimelate) (PAPPT3), EC 2.7.8.13
   Undecaprenyl phosphate + UDP-N-acetylmuramoyl-L-alanyl-D-glutamyl-meso-2,6-diaminopimeloyl-D-alanyl-D-alanine => Undecaprenyl-diphospho-N-acetylmuramoyl-L-alanyl-D-glutamyl-meso-2,6-diaminopimeloyl-D-alanyl-D-alanine + UMP  (cytosol)

61. UDP-N-acetylglucosamine-N-acetylmuramyl-(pentapeptide)pyrophosphoryl-undecaprenol N-acetylglucosamine transferase (UAGPT3), EC 2.4.1.227
   UDP-N-acetyl-D-glucosamine + Undecaprenyl-diphospho-N-acetylmuramoyl-L-alanyl-D-glutamyl-meso-2,6-diaminopimeloyl-D-alanyl-D-alanine => H+ + Undecaprenyl-diphospho-N-acetylmuramoyl-(N-acetylglucosamine)-L-ala-D-glu-meso-2,6-diaminopimeloyl-D-ala-D-ala + UDP  (cytosol)
   Genes: murG [WP_019975034_1]

62. Fatty-acid-CoA ligase (decanoate transport via vectoral Co-A coupling) (FACOAL100t2pp)
   ATP [cytosol] + CoA [cytosol] + Decanoate (n-C10:0) [periplasm] + H+ [periplasm] => AMP [cytosol] + Decanoyl-CoA (n-C10:0CoA) [cytosol] + H+ [cytosol] + Diphosphate [cytosol]
   Genes: H277_RS0101290 [WP_019973754_1] or H277_RS0112580 [WP_019975953_1]

63. Fatty-acid-CoA thioesterase (decanoate) (FACOAE100), EC 3.1.2.2
   Decanoyl-CoA (n-C10:0CoA) + H2O => CoA + Decanoate (n-C10:0) + H+  (cytosol)
   Genes: H277_RS0100125 [WP_019973521_1]

64. Fatty-acid-CoA ligase (dodecanoate transport via vectoral Co-A coupling) (FACOAL120t2pp)
   ATP [cytosol] + CoA [cytosol] + Dodecanoate (n-C12:0) [periplasm] + H+ [periplasm] => AMP [cytosol] + Dodecanoyl-CoA (n-C12:0CoA) [cytosol] + H+ [cytosol] + Diphosphate [cytosol]
   Genes: H277_RS0101290 [WP_019973754_1] or H277_RS0112580 [WP_019975953_1]

65. Fatty-acid-CoA thioesterase (dodecanoate) (FACOAE120), EC 3.1.2.2
   Dodecanoyl-CoA (n-C12:0CoA) + H2O => CoA + Dodecanoate (n-C12:0) + H+  (cytosol)
   Genes: H277_RS0100125 [WP_019973521_1]

66. Fatty-acid-CoA ligase (tetradecanoate transport via vectoral Co-A coupling) (FACOAL140t2pp)
   ATP [cytosol] + CoA [cytosol] + H+ [periplasm] + Tetradecanoate (n-C14:0) [periplasm] => AMP [cytosol] + H+ [cytosol] + Diphosphate [cytosol] + Tetradecanoyl-CoA (n-C14:0CoA) [cytosol]
   Genes: H277_RS0101290 [WP_019973754_1] or H277_RS0112580 [WP_019975953_1]

67. Fatty-acid-CoA thioesterase (tetradecanoate) (FACOAE140), EC 3.1.2.2
   H2O + Tetradecanoyl-CoA (n-C14:0CoA) => CoA + H+ + Tetradecanoate (n-C14:0)  (cytosol)
   Genes: H277_RS0100125 [WP_019973521_1] or WP_019976736.1

68. Fatty-acid-CoA ligase (tetradecenoate transport via vectoral Co-A coupling) (FACOAL141t2pp)
   ATP [cytosol] + CoA [cytosol] + H+ [periplasm] + Tetradecenoate (n-C14:1) [periplasm] => AMP [cytosol] + H+ [cytosol] + Diphosphate [cytosol] + Tetradecenoyl-CoA (n-C14:1CoA) [cytosol]
   Genes: H277_RS0101290 [WP_019973754_1] or H277_RS0112580 [WP_019975953_1]

69. Fatty-acid-CoA thioesterase (tetradecenoate) (FACOAE141)
   H2O + Tetradecenoyl-CoA (n-C14:1CoA) => CoA + H+ + Tetradecenoate (n-C14:1)  (cytosol)
   Genes: H277_RS0100125 [WP_019973521_1]

70. Fatty-acid-CoA ligase (hexadecanoate transport via vectoral Co-A coupling) (FACOAL160t2pp)
   ATP [cytosol] + CoA [cytosol] + H+ [periplasm] + Hexadecanoate (n-C16:0) [periplasm] => AMP [cytosol] + H+ [cytosol] + Palmitoyl-CoA (n-C16:0CoA) [cytosol] + Diphosphate [cytosol]
   Genes: H277_RS0101290 [WP_019973754_1] or H277_RS0112580 [WP_019975953_1]

71. Fatty-acid-CoA thioesterase (hexadecanoate) (FACOAE160), EC 3.1.2.22
   H2O + Palmitoyl-CoA (n-C16:0CoA) => CoA + H+ + Hexadecanoate (n-C16:0)  (cytosol)
   Genes: H277_RS0100125 [WP_019973521_1] or WP_019976736.1

72. Fatty-acid-CoA ligase (hexadecenoate transport via vectoral Co-A coupling) (FACOAL161t2pp)
   ATP [cytosol] + CoA [cytosol] + H+ [periplasm] + Hexadecenoate (n-C16:1) [periplasm] => AMP [cytosol] + H+ [cytosol] + Hexadecenoyl-CoA (n-C16:1CoA) [cytosol] + Diphosphate [cytosol]
   Genes: H277_RS0101290 [WP_019973754_1] or H277_RS0112580 [WP_019975953_1]

73. Fatty-acid-CoA thioesterase (hexadecenoate) (FACOAE161)
   H2O + Hexadecenoyl-CoA (n-C16:1CoA) => CoA + H+ + Hexadecenoate (n-C16:1)  (cytosol)
   Genes: H277_RS0100125 [WP_019973521_1] or WP_019976736.1

74. Fatty-acid-CoA ligase (octadecanoate transport via vectoral Co-A coupling) (FACOAL180t2pp)
   ATP [cytosol] + CoA [cytosol] + H+ [periplasm] + Octadecanoate (n-C18:0) [periplasm] => AMP [cytosol] + H+ [cytosol] + Diphosphate [cytosol] + Stearoyl-CoA (n-C18:0CoA) [cytosol]
   Genes: H277_RS0101290 [WP_019973754_1] or H277_RS0112580 [WP_019975953_1]

75. Fatty-acid-CoA thioesterase (octadecanoate) (FACOAE180), EC 3.1.2.2
   H2O + Stearoyl-CoA (n-C18:0CoA) => CoA + H+ + Octadecanoate (n-C18:0)  (cytosol)
   Genes: H277_RS0100125 [WP_019973521_1]

76. Fatty-acid-CoA ligase (octadecenoate transport via vectoral Co-A coupling) (FACOAL181t2pp)
   ATP [cytosol] + CoA [cytosol] + H+ [periplasm] + Octadecenoate (n-C18:1) [periplasm] => AMP [cytosol] + H+ [cytosol] + Octadecenoyl-CoA (n-C18:1CoA) [cytosol] + Diphosphate [cytosol]
   Genes: H277_RS0101290 [WP_019973754_1] or H277_RS0112580 [WP_019975953_1]

77. Fatty-acid-CoA thioesterase (octadecenoate) (FACOAE181)
   H2O + Octadecenoyl-CoA (n-C18:1CoA) => CoA + H+ + Octadecenoate (n-C18:1)  (cytosol)
   Genes: H277_RS0100125 [WP_019973521_1]

78. Fatty-acid-CoA ligase (hexanoate transport via vectoral Co-A coupling) (FACOAL60t2pp)
   ATP [cytosol] + CoA [cytosol] + H+ [periplasm] + Hexanoate (n-C6:0) [periplasm] => AMP [cytosol] + H+ [cytosol] + Hexanoyl-CoA (n-C6:0CoA) [cytosol] + Diphosphate [cytosol]
   Genes: H277_RS0101290 [WP_019973754_1] or H277_RS0112580 [WP_019975953_1]

79. Fatty-acid-CoA thioesterase (hexanoate) (FACOAE60)
   H2O + Hexanoyl-CoA (n-C6:0CoA) => CoA + H+ + Hexanoate (n-C6:0)  (cytosol)
   Genes: H277_RS0100125 [WP_019973521_1]

80. Fatty-acid-CoA ligase (octanoate transport via vectoral Co-A coupling) (FACOAL80t2pp)
   ATP [cytosol] + CoA [cytosol] + H+ [periplasm] + Octanoate (n-C8:0) [periplasm] => AMP [cytosol] + H+ [cytosol] + Octanoyl-CoA (n-C8:0CoA) [cytosol] + Diphosphate [cytosol]
   Genes: H277_RS0101290 [WP_019973754_1] or H277_RS0112580 [WP_019975953_1]

81. Fatty-acid-CoA thioesterase (octanoate) (FACOAE80)
   H2O + Octanoyl-CoA (n-C8:0CoA) => CoA + H+ + Octanoate (n-C8:0)  (cytosol)
   Genes: H277_RS0100125 [WP_019973521_1]

82. Glucosamine-1-phosphate N-acetyltransferase (G1PACT), EC 2.3.1.157
   Acetyl-CoA + D-Glucosamine 1-phosphate => N-Acetyl-D-glucosamine 1-phosphate + CoA + H+  (cytosol)
   Genes: H277_RS0115400 [WP_019976513_1]

83. UDP-N-acetylglucosamine diphosphorylase (UAGDP), EC 2.7.7.23
   N-Acetyl-D-glucosamine 1-phosphate + H+ + UTP => Diphosphate + UDP-N-acetyl-D-glucosamine  (cytosol)
   Genes: H277_RS0115400 [WP_019976513_1]

84. UDP-N-acetylglucosamine 1-carboxyvinyltransferase (UAGCVT), EC 2.5.1.7
   Phosphoenolpyruvate + UDP-N-acetyl-D-glucosamine => Phosphate + UDP-N-acetyl-3-O-(1-carboxyvinyl)-D-glucosamine  (cytosol)
   Genes: murA [WP_019974466_1]

85. UDP-N-acetylenolpyruvoylglucosamine reductase (UAPGR), EC 1.3.1.98
   H+ + NADPH + UDP-N-acetyl-3-O-(1-carboxyvinyl)-D-glucosamine => NADP+ + UDP-N-acetylmuramate  (cytosol)
   Genes: murB [WP_019974495_1]

86. UDP-N-acetylmuramoyl-L-alanine synthetase (UAMAS), EC 6.3.2.8
   L-Alanine + ATP + UDP-N-acetylmuramate => ADP + H+ + Phosphate + UDP-N-acetylmuramoyl-L-alanine  (cytosol)
   Genes: murC [WP_019975033_1] or H277_RS0111335 [WP_019975713_1]

87. UDP-N-acetylmuramoyl-L-alanyl-D-glutamate synthetase (UAMAGS), EC 6.3.2.9
   ATP + D-Glutamate + UDP-N-acetylmuramoyl-L-alanine => ADP + H+ + Phosphate + UDP-N-acetylmuramoyl-L-alanyl-D-glutamate  (cytosol)

88. UDP-N-acetylmuramoyl-L-alanyl-D-glutamyl-meso-2,6-diaminopimelate synthetase (UAAGDS), EC 6.3.2.13
   Meso-2,6-Diaminoheptanedioate + ATP + UDP-N-acetylmuramoyl-L-alanyl-D-glutamate => ADP + H+ + Phosphate + UDP-N-acetylmuramoyl-L-alanyl-D-gamma-glutamyl-meso-2,6-diaminopimelate  (cytosol)
   Genes: H277_RS0107870 [WP_019975038_1]

89. Alpha-D-glucose cytidylyltransferase (G1PCTYT), EC 2.7.7.33
   CTP + D-Glucose 1-phosphate + H+ <=> Diphosphate + CDP-glucose  (cytosol)

90. CDP glucose 4 6 dehydratase (CDPGLC46DH), EC 4.2.1.45
   CDP-glucose => H2O + CDP-4-dehydro-6-deoxy-D-glucose  (cytosol)

91. CDP 4 dehydro 6 deoxyglucose reductase (CDP4D6DGLCRx)
   H+ + NADH + CDP-4-dehydro-6-deoxy-D-glucose => H2O + NAD+ + CDP-4-dehydro-3-6-dideoxy-D-glucose  (cytosol)

92. CDP abequose synthase (CDPABEQS)
   H+ + NADH + CDP-4-dehydro-3-6-dideoxy-D-glucose => NAD+ + CDP-abequose  (cytosol)

93. Glucose-1-phosphate thymidylyltransferase (G1PTT), EC 2.7.7.24
   DTTP + D-Glucose 1-phosphate + H+ => DTDPglucose + Diphosphate  (cytosol)
   Genes: WP_019974280.1 or rfbA [WP_019975550_1]

94. DTDPglucose 4,6-dehydratase (TDPGDH), EC 4.2.1.46
   DTDPglucose => DTDP-4-dehydro-6-deoxy-D-glucose + H2O  (cytosol)
   Genes: H277_RS0103930 [WP_019974279_1] or rfbB [WP_019974281_1] or rfbB [WP_019975553_1]

95. DTDP-4-dehydrorhamnose 3,5-epimerase (TDPDRE), EC 5.1.3.13
   DTDP-4-dehydro-6-deoxy-D-glucose => DTDP-4-dehydro-6-deoxy-L-mannose  (cytosol)
   Genes: rfbC [WP_019975549_1]

96. DTDP-4-dehydrorhamnose reductase (TDPDRR), EC 1.1.1.133
   DTDP-4-dehydro-6-deoxy-L-mannose + H+ + NADPH => DTDP-L-rhamnose + NADP+  (cytosol)
   Genes: rfbD [WP_019975627_1]

97. UTP-glucose-1-phosphate uridylyltransferase (irreversible) (GALUi), EC 2.7.7.9
   D-Glucose 1-phosphate + H+ + UTP => Diphosphate + UDPglucose  (cytosol)
   Genes: H277_RS0110765 [WP_019975605_1]

98. UDPglucose 6-dehydrogenase (UDPGD), EC 1.1.1.22
   H2O + 2 NAD+ + UDPglucose => 3 H+ + 2 NADH + UDP-D-glucuronate  (cytosol)
   Genes: H277_RS0103945 [WP_019974282_1]

99. Glutamine-fructose-6-phosphate transaminase (GF6PTA), EC 2.6.1.16
   D-Fructose 6-phosphate + L-Glutamine => D-Glucosamine 6-phosphate + L-Glutamate  (cytosol)
   Genes: glmS [WP_019975536_1]

100. Phosphoglucosamine mutase (PGAMT), EC 5.4.2.10
   D-Glucosamine 1-phosphate <=> D-Glucosamine 6-phosphate  (cytosol)

101. Glutamate racemase (GLUR), EC 5.1.1.3
   D-Glutamate <=> L-Glutamate  (cytosol)
   Genes: murI [WP_019973682_1] or murI [WP_019976480_1]

102. O-antigen Acetyl-Transferase (OACT)
   Acetyl-CoA + Undecaprenyl diphosphate galactose-rhamnose-mannose-abequose => CoA + Undecaprenyl diphosphate galactose-rhamnose-mannose-abequose-acetyl  (cytosol)

103. Undecaprenyl-diphosphatase (UDCPDP)
   H2O + Undecaprenyl diphosphate => H+ + Phosphate + Undecaprenyl phosphate  (cytosol)
   Genes: H277_RS0108850 [WP_019975228_1]

104. Undecaprenyl phosphate 4-amino-4-deoxy L-arabinose synthase (UPLA4NT)
   Undecaprenyl phosphate + Uridine 5''-diphospho-{beta}-4-deoxy-4-amino-L-arabinose => Undecaprenyl phosphate-4-amino-4-deoxy-L-arabinose + UDP  (cytosol)
   Genes: H277_RS0103620 [WP_019974217_1]

105. Undecaprenyl-diphosphatase (periplasm) (UDCPDPex)
   H2O + Undecaprenyl diphosphate => H+ + Phosphate + Undecaprenyl phosphate  (extracellular space)
   Genes: H277_RS0108850 [WP_019975228_1]

106. GDP-mannose phyrophosphatase (GDPMNP), EC 3.6.1.21
   GDP-D-mannose + H2O => GMP + 2 H+ + D-Mannose 1-phosphate  (cytosol)

107. Mannose-1-phosphate guanylyltransferase (GDP) (MAN1PT2), EC 2.7.7.22
   GDP + H+ + D-Mannose 1-phosphate => GDP-D-mannose + Phosphate  (cytosol)
   Genes: H277_RS0104565 [WP_019974400_1] or H277_RS0110460 [WP_019975546_1] or H277_RS0114835 [WP_019976404_1]

Genes: fabG, H277_RS0100925, H277_RS0109235, H277_RS0109310, fabF, H277_RS0101290, H277_RS0112170, H277_RS0114270, H277_RS0100125, WP_019976736.1, H277_RS0112580, H277_RS0115400, WP_019974280.1, rfbA, H277_RS0110765, glmS, murI, H277_RS0104565, H277_RS0110460, H277_RS0114835, rfbC, rfbD, H277_RS0103930, rfbB, H277_RS0107870, murA, murG, murC, H277_RS0111335, murB, H277_RS0108850, H277_RS0103945, H277_RS0100870, H277_RS0103620